Organism: Homo sapiens
Evidence: text mining, prediction, high-throughput screens or automatic expansion of pathway diagrams; not curated as such by hand

Text-mined or predicted regulation:
- EBF1 (Transcription factor COE1) induces transcription of [this gene product] [GEREDB; PMID 10477305, 20457148]
- BPTF (Nucleosome-remodeling factor subunit BPTF) induces transcription of [this gene product] [IntAct, DoRothEA confidence D; PMID 14609955]
- FOXA1 (Hepatocyte nuclear factor 3-alpha) induces transcription of [this gene product] [GEREDB, PAZAR, DoRothEA confidence D; PMID 17596284]
- FOXA2 (Hepatocyte nuclear factor 3-beta) induces transcription of [this gene product] [GEREDB; PMID 17596284]
- Transcription factors without a cited paper, each regulates transcription of [this gene product]: CEBPA, CTCF, EGR1, ESR1, FOS, GATA3, MITF, STAT1, TFAP2C, TP53 [PAZAR, DoRothEA confidence D]; CTBP2, SUZ12, TCF12 [ENCODE-proximal]; CTCFL, PCGF2, PRDM14 [ReMap, DoRothEA confidence D]; E2F1 [RegNetwork, TRED, DoRothEA confidence D]

Target: EN1
Identifier: Q05925
Protein name: Homeobox protein engrailed-1